LOC103333069 targets
Prunus mume, PlantRegMap

Product: transcription factor MYB92
Method: promoter scan with the factor's binding motif, no further support

Genes with the motif in their promoter (872):
LOC103333585, LOC103337475, TRNAR-UCU, LOC103331245, LOC107880697, LOC103339560, LOC103340836, LOC103341666, LOC103318648, LOC103330179, LOC103335739, LOC103341188, LOC103329714, LOC103341746, LOC103335628, LOC103328685, LOC103321800, LOC103334313, LOC103332852, LOC103324363, LOC103321949, LOC103331162, LOC103326725, LOC103325285, LOC103330332,
LOC103335133, LOC107881957, LOC103327913, LOC103326480, LOC103321014, LOC103335451, LOC103332721, LOC103319198, LOC103332948, LOC107880295, LOC103321721, LOC103342474, LOC103325607, LOC103338757, LOC103326717, LOC103344680, LOC103318797, LOC103343780, LOC103344589, LOC103323125, LOC103332009, LOC103340996, LOC103336374, LOC103337948, LOC103339829,
LOC103339454, LOC103331337, LOC103326754, LOC103319827, LOC103333737, LOC103342986, LOC103335490, LOC103334636, LOC103335853, LOC103325899, LOC103332055, LOC103332723, LOC103334515, LOC103331012, LOC103335207, LOC103320216, LOC103340294, LOC107881250, LOC103326268, LOC107880738, LOC103337571, LOC103328003, LOC103329100, LOC103335562, LOC103321939,
LOC103338596, LOC103326067, LOC103328759, LOC103319187, LOC103325622, LOC103325597, LOC103331988, LOC103322662, LOC103326215, LOC103342573, LOC103323477, LOC103328635, LOC103339727, LOC103321506, LOC103324001, LOC107881763, LOC103334853, LOC103330975, LOC103326707, LOC103331367, LOC103330985, LOC103340362, LOC103320399, TRNAE-UUC, LOC103327871,
LOC103335614, LOC103320134, LOC103331385, LOC103322155, LOC103325256, LOC103321189, LOC103343042, LOC103326093, LOC103337665, LOC103343332, LOC103320288, LOC103338748, LOC103322659, LOC103323470, LOC103318881, LOC103320342, LOC103324212, LOC103330173, LOC103328723, LOC103328654, LOC103325860, LOC103324009, LOC103336330, LOC107881829, LOC107880982,
LOC103330300, LOC103325583, LOC107880104, LOC103332057, LOC103333704, LOC103335813, LOC103325187, LOC103333826, LOC103330729, LOC103337322, LOC103323757, LOC103343883, LOC103343372, LOC103344397, LOC103338262, LOC103342486, LOC103333490, LOC103322378, LOC103327819, LOC103336821, LOC107882019, LOC103324023, LOC103343417, LOC103335223, LOC103321591,
LOC103336851, LOC103329996, LOC103338970, LOC103338846, LOC107880474, LOC103333700, LOC103343892, LOC103327686, LOC103337503, LOC107881798, LOC103342145, LOC103331233, LOC103330590, LOC107880538, LOC103322595, LOC103328319, LOC103325059, LOC103344713, LOC103320628, LOC103332861, LOC103331280, LOC103334891, LOC103318972, LOC103332113, LOC103319598,
LOC107880906, LOC103322042, LOC103336703, LOC103333837, LOC103321270, LOC103322735, LOC103338574, LOC103342362, LOC103333512, LOC107881894, LOC103323233, LOC103326500, LOC103335729, LOC103331342, LOC103324364, LOC103327188, LOC103325940, LOC103318818, LOC103341633, LOC103328791, LOC103323483, LOC103342120, TRNAE-CUC, LOC103332062, LOC107880789,
LOC107880996, LOC103333574, LOC103320616, LOC103336090, LOC103341994, LOC103325762, LOC103323031, LOC103343628, LOC103333106, LOC103330652, LOC103331174, LOC103341725, LOC103335121, LOC107880374, LOC103322660, LOC103320581, LOC103338051, LOC103338335, LOC103325026, LOC103339077, LOC103327142, LOC103327448, LOC103324316, LOC103322142, LOC103337214,
LOC103335142, LOC103325068, LOC103318791, LOC103342665, LOC103338370, LOC103342967, LOC107881397, LOC103331800, LOC107880286, LOC103338220, LOC107880276, LOC103328820, LOC103341735, LOC103340323, LOC103318728, LOC103341972, LOC103327662, LOC103321237, LOC103340411, LOC103322316, LOC103328277, LOC103333031, LOC103330726, LOC103337085, LOC103334087,
LOC103338542, LOC103344074, LOC103335358, LOC103321941, LOC103343504, LOC103338368, LOC103326029, LOC103324777, LOC103343036, LOC103333724, LOC103319733, LOC103329780, LOC103322826, LOC103329450, LOC103323868, LOC103338005, LOC103324983, LOC103337197, LOC103334572, LOC103334178, LOC103325662, LOC103327049, LOC103343465, LOC103331468, LOC103323513,
LOC103319494, LOC103333511, LOC103332640, LOC103331196, LOC103342301, LOC103342515, LOC103344652, LOC103338185, LOC103330359, LOC103336483, LOC103335899, LOC103325683, LOC103342387, LOC103325929, LOC103338691, LOC103321509, LOC107880375, LOC107880752, LOC107881258, LOC103321038, LOC107881744, LOC103326775, LOC103333151, LOC107880779, LOC103329237,
LOC103336894, LOC103328616, LOC103328499, LOC103330474, LOC103339463, LOC103327040, LOC103325766, LOC103327238, LOC103342906, LOC103337084, LOC103323106, LOC103320986, LOC103343322, LOC103331339, LOC103342637, LOC103329648, LOC103341511, LOC103339910, LOC103326608, LOC103328244, LOC103329260, LOC103331665, LOC103341856, LOC103344668, LOC103326688,
LOC103331186, LOC103340037, LOC103329137, LOC103343955, LOC103338899, LOC107881577, LOC103332659, LOC103320862, LOC103335373, LOC103339757, LOC103335255, LOC103321162, LOC103332159, LOC103330319, LOC103322576, LOC103339098, LOC103330132, LOC103326965, LOC103319690, LOC103318940, LOC103342175, LOC103318813, LOC103340669, LOC103322031, LOC103327272,
LOC103323760, LOC103342300, LOC103336556, LOC103322805, LOC103324644, LOC103322399, LOC103331048, LOC103329345, LOC103328765, LOC103323712, LOC103339178, LOC103337695, LOC103324249, LOC103334781, LOC103336249, LOC103335293, LOC103328910, LOC103331198, LOC103335509, LOC103332850, LOC103326741, LOC103330357, LOC103320395, LOC103328309, LOC103339893,
LOC103323984, LOC103327205, LOC103333084, LOC103342203, LOC103341798, LOC103339308, LOC103326045, LOC103339167, LOC103334153, LOC103322872, LOC103343752, LOC103323524, LOC103343847, LOC103341791, LOC103319442, LOC103339865, LOC103338799, LOC103336935, LOC103338534, LOC103342679, LOC103323375, LOC103322953, TRNAD-GUC, LOC103332532, LOC103343330,
LOC103324618, LOC103327800, LOC103333899, LOC103322863, LOC103318969, LOC103324232, LOC103334064, LOC103342905, LOC103340807, LOC103332618, LOC103325771, LOC107880882, LOC103331829, LOC103318804, LOC103341839, LOC103321673, LOC103327884, LOC103323946, LOC103335898, LOC103321651, LOC103328873, LOC107881985, LOC103343261, LOC103319246, LOC103343164,
LOC103323673, LOC103323611, LOC103332990, LOC103327528, LOC103331971, LOC103337355, LOC103339301, LOC103336262, LOC103339877, LOC103325168, LOC103320940, LOC103343121, LOC107881326, LOC103321603, LOC103341251, LOC103338853, LOC103344007, LOC103332788, LOC103344109, LOC103321519, LOC103325684, LOC107881758, LOC103331887, LOC103321984, LOC103327727,
LOC103337709, LOC103321119, LOC103340076, LOC103330591, LOC103322592, LOC103322657, LOC103325961, LOC103340957, LOC103333273, LOC103341435, LOC103321508, LOC103327227, LOC103318685, LOC103342484, LOC103319136, LOC103325686, LOC103325997, LOC103333844, LOC103337223, LOC103327314, LOC103340826, LOC103336402, LOC103318691, LOC103338107, LOC103332376,
LOC103329254, LOC103323065, LOC103342786, LOC103321742, LOC103333664, LOC103332015, LOC103332445, LOC103319851, LOC103325182, LOC103334441, LOC103340038, LOC103334366, LOC103321541, LOC103318695, LOC103334133, LOC103335206, LOC103328778, LOC103331925, LOC103333085, LOC103333277, LOC103329174, LOC103325641, LOC103335107, LOC103318548, LOC103320138,
LOC103334759, LOC103326998, LOC103323165, LOC103322287, LOC103337239, LOC103336791, LOC103337849, LOC103323499, LOC103342310, LOC103326203, LOC103334406, LOC103333726, LOC103337764, LOC103332591, LOC103327703, LOC103338529, LOC103319764, LOC103335771, LOC103328295, LOC103330358, LOC103331977, LOC103321455, LOC103334710, LOC103332571, LOC103328084,
LOC103330362, LOC103334892, LOC107881415, LOC103323796, LOC103330356, LOC103337120, LOC103328563, LOC103335007, LOC103331965, LOC103328913, LOC103339862, LOC103342775, LOC103328454, LOC103321085, LOC103343132, LOC107880419, LOC103338890, LOC103319923, LOC103339574, LOC103335168, LOC103322403, LOC103331408, LOC103319571, LOC103341930, LOC103341013,
LOC103324306, LOC103327195, LOC103336152, LOC103341358, LOC103340406, LOC103330972, LOC103331508, LOC107881121, LOC107880708, LOC103344134, LOC103340343, LOC103329616, LOC103339137, LOC103321049, LOC103334101, LOC103339401, LOC103342587, LOC103337792, LOC103336639, LOC103319928, LOC103333343, LOC103333923, LOC103340827, LOC103339485, LOC107880702,
LOC107881158, LOC103327779, LOC103322770, LOC103339158, LOC103339611, LOC103332196, LOC103323299, LOC103331770, LOC103331427, LOC103326103, LOC103336154, LOC103319617, LOC103328009, LOC103325013, LOC103319599, LOC103324863, LOC103335641, LOC103323467, LOC103319852, LOC103334354, LOC103343995, LOC103325082, LOC103334037, LOC103334084, LOC103324353,
LOC103327220, LOC103342297, LOC103329998, LOC103321773, LOC103334206, LOC103342096, LOC103331605, LOC103339784, LOC103320460, LOC103329095, LOC107881398, LOC103323530, LOC103339272, LOC103323828, LOC103323689, LOC103334094, LOC103325678, LOC103320038, LOC103331568, LOC103324840, LOC107881099, LOC103321503, LOC103324764, LOC103329366, LOC103326325,
LOC103322386, LOC103326882, LOC103333524, LOC103325205, LOC107880116, LOC103331067, LOC103331466, LOC103338114, LOC103344362, LOC103340573, LOC103342580, LOC103341229, LOC103340147, LOC103329697, LOC103325401, LOC103334314, LOC103324442, LOC103325003, LOC103325759, LOC103338391, LOC107881838, LOC103323538, LOC103332052, LOC103324452, LOC103331455,
LOC103335289, LOC103325518, LOC103320073, LOC103333055, LOC103326106, LOC103337198, LOC103318941, LOC103337626, LOC103322400, LOC103323842, LOC103323710, LOC103325687, LOC103318823, LOC103336607, LOC103334244, LOC103343023, LOC103320516, LOC103319006, LOC103320730, LOC103332985, LOC103335039, LOC103330299, LOC103341617, LOC103323777, LOC107881602,
LOC103319007, LOC103318838, LOC103342880, LOC103318627, LOC103322104, LOC103342202, LOC107880495, LOC103342125, LOC103343022, LOC103325973, LOC103334005, LOC103331402, LOC103338591, LOC103320502, LOC103324950, LOC107881708, LOC103337725, LOC103336718, LOC103329438, LOC103338460, LOC103333504, LOC103321449, LOC103340446, LOC103324739, LOC103342789,
LOC103340635, LOC103319079, LOC103342043, LOC103326010, LOC103344645, LOC103338859, LOC103336317, LOC103320504, LOC103333807, LOC103337567, LOC103324028, LOC103337495, LOC103324416, LOC103334041, LOC103322993, LOC103338416, LOC103339808, LOC103327530, LOC103338562, LOC103337086, LOC103335488, LOC103324070, LOC103344291, LOC103338849, LOC103336088,
LOC103344234, LOC103323236, LOC103344110, LOC103325181, LOC103334381, LOC103323586, LOC103332504, LOC103334819, LOC103334260, LOC103323475, LOC103332793, LOC103320629, LOC103329412, LOC103319721, LOC103338119, LOC103334367, LOC103334245, LOC103339048, LOC103334716, LOC103321739, LOC103335900, LOC103321218, LOC103342112, LOC103336994, ETR1,
LOC103327318, LOC103319947, LOC103327559, LOC103335453, LOC103320922, LOC103326027, LOC103340623, LOC103339658, LOC103318660, LOC103320830, LOC103329959, LOC103335197, LOC103328392, LOC103327016, LOC103321919, LOC103343024, LOC103341208, LOC107880511, LOC103329692, LOC103318750, LOC103330827, LOC103327186, LOC103335663, LOC103330157, LOC103318962,
LOC103319876, LOC103333717, LOC103330819, LOC103329658, LOC107881793, LOC103328252, LOC103327589, LOC103332951, LOC103322533, LOC103325989, LOC103323575, LOC103322477, LOC103331227, TRNAK-CUU, LOC103319914, LOC103331441, LOC103319619, LOC103338276, LOC103341646, LOC103320900, LOC103323303, LOC103333101, LOC103337274, LOC103332357, LOC103327705,
LOC107881471, LOC103323980, LOC103326394, LOC103327627, LOC103338819, LOC103341589, LOC103322474, LOC103341733, LOC103321521, LOC103335375, TRNAV-CAC, LOC103321150, LOC103332731, LOC103339587, LOC103339204, LOC103329481, LOC103340563, LOC103342007, TRNAG-UCC, LOC103332280, LOC103330905, LOC103344254, LOC103320416, LOC107880268, LOC103337843,
LOC103334071, LOC103335821, LOC103342843, LOC103337595, LOC103343436, LOC103338281, LOC107880265, LOC103333430, LOC103322787, LOC107880672, LOC103318853, LOC103337031, LOC103336482, LOC103324922, LOC103328453, LOC103320424, LOC103338940, LOC103338634, LOC103324234, LOC103322252, LOC103332456, LOC103324470, LOC103319380, LOC103336778, LOC103334130,
LOC103335235, LOC103340217, LOC103332906, LOC103326462, LOC103320245, LOC103331886, LOC103333996, LOC103331741, LOC103340311, LOC103331804, LOC103326334, LOC103326711, LOC103341772, LOC103343395, LOC103341204, LOC107881371, LOC103343133, LOC103330970, LOC103331696, LOC103333973, LOC103334125, LOC103342951
